MapMan bin: Coenzyme metabolism > prenylquinone synthesis > ubiquinone synthesis > 4-hydroxybenzoate:polyprenyl diphosphate transferase (COQ2)
Species: Ostreococcus lucimarinus
Database: MapMan bin assignment (Mercator4 X4, Ensembl Plants 39)
Identifier: 7.8.2.2
Parent bin: Coenzyme metabolism > prenylquinone synthesis > ubiquinone synthesis

Genes assigned to this bin (1):
- OSTLU_43450 (hypothetical protein)
